Glyoxylate and dicarboxylate metabolism - Hirschia baltica
KEGG pathway hba00630
Organism: Hirschia baltica (Prokaryotes > Bacteria > Alphaproteobacteria > Hirschia)
Derived from the reference map by orthology, which does not show that the pathway is active here.
Class: Metabolism > Carbohydrate metabolism

Propanoyl-CoA metabolism, propanoyl-CoA => succinyl-CoA (module M00741, complete in this genome):
1. Propanoyl-CoA => (S)-Methylmalonyl-CoA. ATP + Propanoyl-CoA + HCO3- <=> ADP + Orthophosphate + (S)-Methylmalonyl-CoA (R01859, EC 6.4.1.3). Catalysed by propionyl-CoA carboxylase alpha subunit: Hbal_1489, Hbal_2044; propionyl-CoA carboxylase beta subunit: Hbal_1488, Hbal_2048.
2. (S)-Methylmalonyl-CoA => (R)-Methylmalonyl-CoA. (R)-Methylmalonyl-CoA <=> (S)-Methylmalonyl-CoA (R02765, EC 5.1.99.1). Catalysed by methylmalonyl-CoA/ethylmalonyl-CoA epimerase: Hbal_1723.
3. (R)-Methylmalonyl-CoA <=> Succinyl-CoA (R00833, EC 5.4.99.2). Catalysed by methylmalonyl-CoA mutase: Hbal_1490, Hbal_1746, Hbal_1747.

Ethylmalonyl pathway (module M00373, partly present):
1. Acetyl-CoA => Acetoacetyl-CoA. 2 Acetyl-CoA <=> CoA + Acetoacetyl-CoA (R00238, EC 2.3.1.9). Catalysed by acetyl-CoA C-acetyltransferase: Hbal_0930, Hbal_2198.
2. Acetoacetyl-CoA => (R)-3-Hydroxybutanoyl-CoA. (R)-3-Hydroxybutanoyl-CoA + NADP+ <=> Acetoacetyl-CoA + NADPH + H+ (R01977, EC 1.1.1.36). Catalysed by acetoacetyl-CoA reductase: Hbal_2358.
3. (R)-3-Hydroxybutanoyl-CoA => Crotonoyl-CoA. (R)-3-Hydroxybutanoyl-CoA <=> Crotonoyl-CoA + H2O (R03027, EC 4.2.1.55). Catalysed by 3-hydroxybutyryl-CoA dehydratase: Hbal_0980.
4. Crotonoyl-CoA => (2S)-Ethylmalonyl-CoA. (2S)-Ethylmalonyl-CoA + NADP+ <=> Crotonoyl-CoA + CO2 + NADPH + H+ (R09291, EC 1.3.1.85). Catalysed by crotonyl-CoA carboxylase/reductase: Hbal_0288.
5. (2S)-Ethylmalonyl-CoA <=> (2R)-Ethylmalonyl-CoA (R09979, EC 5.1.99.1). Catalysed by methylmalonyl-CoA/ethylmalonyl-CoA epimerase: Hbal_1723.
6. (2R)-Ethylmalonyl-CoA <=> (2S)-Methylsuccinyl-CoA (R09292, EC 5.4.99.63). Catalysed by ethylmalonyl-CoA mutase: Hbal_0291.
7. (2S)-Methylsuccinyl-CoA => 2-Methylfumaryl-CoA. (2S)-Methylsuccinyl-CoA + Electron-transferring flavoprotein <=> 2-Methylfumaryl-CoA + Reduced electron-transferring flavoprotein (R09293, EC 1.3.8.12). Catalysed by (2S)-methylsuccinyl-CoA dehydrogenase: Hbal_0249.
8. 2-Methylfumaryl-CoA => L-erythro-3-Methylmalyl-CoA. L-erythro-3-Methylmalyl-CoA <=> 2-Methylfumaryl-CoA + H2O (R05076, EC 4.2.1.148). Catalysed by 2-methylfumaryl-CoA hydratase: Hbal_0271.
9. L-erythro-3-Methylmalyl-CoA => Propanoyl-CoA + Glyoxylate. Propanoyl-CoA + Glyoxylate <=> L-erythro-3-Methylmalyl-CoA (R00934, EC 4.1.3.24). Catalysed by malyl-CoA/(S)-citramalyl-CoA lyase: Hbal_0778.
10. Glyoxylate <=> L-Malyl-CoA. L-Malyl-CoA <=> Acetyl-CoA + Glyoxylate (R00473, EC 4.1.3.24). Catalysed by malyl-CoA/(S)-citramalyl-CoA lyase: Hbal_0778.
11. L-Malyl-CoA => (S)-Malate. Reaction R10612. No gene is listed for this step.
12. From the product of step 9: Propanoyl-CoA => (S)-Methylmalonyl-CoA. Reaction R01859 (Hbal_1489, Hbal_2044, Hbal_1488, Hbal_2048), as in step 1 of module M00741.
13. (S)-Methylmalonyl-CoA => (R)-Methylmalonyl-CoA. Reaction R02765 (Hbal_1723), as in step 2 of module M00741.
14. (R)-Methylmalonyl-CoA => Succinyl-CoA. Reaction R00833 (Hbal_1490, Hbal_1746, Hbal_1747), as in step 3 of module M00741.

Glyoxylate cycle (module M00012, partly present):
1. Acetyl-CoA + Oxaloacetate <=> Citrate. Citrate + CoA <=> Acetyl-CoA + H2O + Oxaloacetate (R00351, EC 2.3.3.1). Catalysed by citrate synthase: Hbal_1703.
2. Citrate <=> cis-Aconitate. Citrate <=> cis-Aconitate + H2O (R01325, EC 4.2.1.3). Catalysed by aconitate hydratase: Hbal_0092; aconitate hydratase 2 / 2-methylisocitrate dehydratase: Hbal_2704.
3. cis-Aconitate <=> Isocitrate. Isocitrate <=> cis-Aconitate + H2O (R01900, EC 4.2.1.3). Catalysed by aconitate hydratase: Hbal_0092; aconitate hydratase 2 / 2-methylisocitrate dehydratase: Hbal_2704.
4. Isocitrate => Glyoxylate. Reaction R00479. No gene is listed for this step.
5. Acetyl-CoA + Glyoxylate => (S)-Malate. Reaction R00473 (Hbal_0778), as in step 10 of module M00373. Then: L-Malyl-CoA + H2O <=> (S)-Malate + CoA (R10612). No gene is listed for this reaction.
6. (S)-Malate <=> Oxaloacetate. (S)-Malate + NAD+ <=> Oxaloacetate + NADH + H+ (R00342, EC 1.1.1.37). Catalysed by malate dehydrogenase: Hbal_2253.

Further reactions:
  2-Phosphoglycolate => Glycolate. 2-Phosphoglycolate + H2O <=> Glycolate + Orthophosphate (R01334, EC 3.1.3.18). Catalysed by phosphoglycolate phosphatase: Hbal_1853, Hbal_2051.
  Hydrogen peroxide => Oxygen. 2 Hydrogen peroxide <=> Oxygen + 2 H2O (R00009, EC 1.11.1.6). Catalysed by catalase: Hbal_0537.
  Glycine => L-Serine. 5,10-Methylenetetrahydrofolate + Glycine + H2O <=> Tetrahydrofolate + L-Serine (R00945, EC 2.1.2.1). Catalysed by glycine hydroxymethyltransferase: Hbal_1373.
  Hydroxypyruvate => D-Glycerate. D-Glycerate + NAD+ <=> Hydroxypyruvate + NADH + H+ (R01388, EC 1.1.1.26). Catalysed by glyoxylate reductase: Hbal_3053.
  D-Glycerate => 3-Phospho-D-glycerate. ATP + D-Glycerate <=> ADP + 3-Phospho-D-glycerate (R01514, EC 2.7.1.31). Catalysed by D-glycerate 3-kinase: Hbal_1869.
  Glycine => Ammonia. Glycine + Tetrahydrofolate + NAD+ <=> 5,10-Methylenetetrahydrofolate + Ammonia + CO2 + NADH + H+ (R01221, EC 1.4.1.27). Catalysed by glycine cleavage system P protein (glycine dehydrogenase) subunit 1: Hbal_1051; glycine cleavage system P protein (glycine dehydrogenase) subunit 2: Hbal_1053; dihydrolipoyl dehydrogenase: Hbal_1617, Hbal_1685, Hbal_2239; glycine cleavage system T protein (aminomethyltransferase): Hbal_1049; glycine cleavage system H protein: Hbal_1050.
  Glycolate <=> Glyoxylate. Glycolate + NAD+ <=> Glyoxylate + NADH + H+ (R00717, EC 1.1.1.26). Catalysed by glyoxylate reductase: Hbal_3053.
  L-Glutamate => L-Glutamine. ATP + L-Glutamate + Ammonia <=> ADP + Orthophosphate + L-Glutamine (R00253, EC 6.3.1.2). Catalysed by glutamine synthetase: Hbal_1806.
  Acetate => Acetyl-CoA. ATP + Acetate + CoA <=> AMP + Diphosphate + Acetyl-CoA (R00235, EC 6.2.1.1). Catalysed by acetyl-CoA synthetase: Hbal_1679.
  4-Hydroxy-2-oxoglutarate <=> Pyruvate + Glyoxylate (R00470, EC 4.1.3.42). Catalysed by 2-dehydro-3-deoxyphosphogluconate aldolase / (4S)-4-hydroxy-2-oxoglutarate aldolase: Hbal_1544.
  N-Formylderivatives => Formate. 10-Formyltetrahydrofolate + H2O <=> Formate + Tetrahydrofolate (R00944, EC 3.5.1.10). Catalysed by formyltetrahydrofolate deformylase: Hbal_0897.

Compounds on the reference map, across all species:
Oxygen; CO2; Ammonia; Pyruvate; Acetyl-CoA; L-Glutamate; 2-Oxoglutarate; Hydrogen peroxide; Acetate; Oxaloacetate; Glycine; Succinate; Glyoxylate; Formate; L-Glutamine; L-Serine; Succinyl-CoA; Propanoyl-CoA; Glycerone phosphate; Butanoyl-CoA; (S)-Malate; Citrate; Glycolate; Hydroxypyruvate; 3-Phospho-D-glycerate; Oxalate; D-Glycerate; Glycolaldehyde; Isocitrate; Oxalyl-CoA; Acetoacetyl-CoA; cis-Aconitate; meso-Tartaric acid; 2-Phospho-D-glycerate; (S)-Methylmalonyl-CoA; Formyl-CoA; Crotonoyl-CoA; Pentanoyl-CoA; (R,R)-Tartaric acid; Dihydroxyfumarate; 2-Phosphoglycolate; 4-Hydroxy-2-oxoglutarate; 2-Hydroxy-3-oxopropanoate; D-Ribulose 1,5-bisphosphate; (R)-Methylmalonyl-CoA; Ethylene glycol; Mesaconate; 3-Ethylmalate; 3-Oxalomalate; 3-Propylmalate; Formyl phosphate; 2-Hydroxy-3-oxoadipate; 2-Hydroxy-3-oxosuccinate; trans-2,3-Epoxysuccinate; (R)-3-Hydroxybutanoyl-CoA; L-threo-3-Methylaspartate; L-Malyl-CoA; L-erythro-3-Methylmalyl-CoA; 2-Methylfumaryl-CoA; N-Formylderivatives; (2S)-Ethylmalonyl-CoA; (2S)-Methylsuccinyl-CoA; (2R)-Ethylmalonyl-CoA; D-Ribulose 1-phosphate

Modules complete in this genome:
  Propanoyl-CoA metabolism, propanoyl-CoA => succinyl-CoA (M00741)
  Glycine cleavage system (M00621)

Related pathways:
  Glycolysis / Gluconeogenesis; Citrate cycle (TCA cycle); Pentose phosphate pathway; Ascorbate and aldarate metabolism; Fatty acid degradation; Purine metabolism; Alanine, aspartate and glutamate metabolism; Glycine, serine and threonine metabolism; Pyruvate metabolism; Carbon fixation by Calvin cycle; Vitamin B6 metabolism; Nitrogen metabolism
